Phospholipid metabolism in Paenilisteria riparia FSL S10-1204

Class: Lipid metabolism. Proteins placed by automatic annotation (unreviewed entries).

Member: acyl phosphate:glycerol-3-phosphate acyltransferase (EC 2.3.1.275). Genes: plsY (PRIP_14528, W7D1H5)
  an acyl phosphate + sn-glycerol 3-phosphate = a 1-acyl-sn-glycero-3-phosphate + phosphate [RHEA:34075]
Member: phosphate acyltransferase (EC 2.3.1.274). Genes: plsX (PRIP_04028, W7DFA5)
  a fatty acyl-[ACP] + phosphate = an acyl phosphate + holo-[ACP] [RHEA:42292]
